Glutathione metabolism in Derxia gummosa DSM 723

Class: Sulfur metabolism. Proteins placed by automatic annotation (unreviewed entries).

Member: glutathione gamma-glutamate hydrolase (EC 3.4.19.13); gamma-glutamyltransferase (EC 2.3.2.2). Genes: ggt (A0A8B6X1I6)
  an S-substituted glutathione + H2O = an S-substituted L-cysteinylglycine + L-glutamate [RHEA:59468]
  glutathione + H2O = L-cysteinylglycine + L-glutamate [RHEA:28807]
  an N-terminal (5-L-glutamyl)-[peptide] + an alpha-amino acid = 5-L-glutamyl amino acid + an N-terminal L-alpha-aminoacyl-[peptide] [RHEA:23904]
